Organism: Caulobacter endophyticus. Proteins placed by automatic annotation (unreviewed entries).

Sub-pathway: L-seryl-tRNA(Sec) from L-serine and tRNA(Sec)
Step 1 of 1: serine--tRNA ligase (EC 6.1.1.11). Genes: serS (DDF67_00765, A0A2T9KDJ4)
  tRNA(Sec) + L-serine + ATP = L-seryl-tRNA(Sec) + AMP + diphosphate + H(+) [RHEA:42580]
  tRNA(Ser) + L-serine + ATP = L-seryl-tRNA(Ser) + AMP + diphosphate + H(+) [RHEA:12292]

Pathway: selenocysteinyl-tRNA(Sec) biosynthesis (aminoacyl-trna biosynthesis) in Caulobacter endophyticus.
